Pathway: Phenylalanine, tyrosine and tryptophan biosynthesis - Alligator sinensis (Chinese alligator)
KEGG pathway asn00400
Organism: Alligator sinensis (Chinese alligator) (Eukaryotes > Animals > Reptiles > Crocodylia)
The steps and any description are KEGG's general ones. This genome's genes are matched to them by orthology.
Class: Metabolism > Amino acid metabolism

[Reactions]
* Phenylpyruvate <=> L-Phenylalanine. L-Phenylalanine + 2-Oxoglutarate <=> Phenylpyruvate + L-Glutamate (R00694, EC 2.6.1.1, 2.6.1.5). Catalysed by tyrosine aminotransferase: TAT (102386962); aspartate aminotransferase, cytoplasmic: GOT1L1 (102373139), GOT1 (102379628); aspartate aminotransferase, mitochondrial: GOT2 (102368022).
* 3-(4-Hydroxyphenyl)pyruvate <=> L-Tyrosine. L-Tyrosine + 2-Oxoglutarate <=> 3-(4-Hydroxyphenyl)pyruvate + L-Glutamate (R00734, EC 2.6.1.1, 2.6.1.5). Catalysed by tyrosine aminotransferase: TAT; aspartate aminotransferase, cytoplasmic: GOT1L1, GOT1; aspartate aminotransferase, mitochondrial: GOT2.
* L-Phenylalanine => Phenylpyruvate. L-Phenylalanine + H2O + Oxygen <=> Phenylpyruvate + Ammonia + Hydrogen peroxide (R00689, EC 1.4.3.2). Catalysed by L-amino-acid oxidase: 102368180, 102384151, 102384392.
* L-Phenylalanine => L-Tyrosine. Tetrahydrobiopterin + L-Phenylalanine + Oxygen <=> Dihydrobiopterin + L-Tyrosine + H2O (R01795, EC 1.14.16.1). Catalysed by phenylalanine-4-hydroxylase: PAH (102372044).
* L-Tyrosine => 3-(4-Hydroxyphenyl)pyruvate. L-Tyrosine + H2O + Oxygen <=> 3-(4-Hydroxyphenyl)pyruvate + Ammonia + Hydrogen peroxide (R00729, EC 1.4.3.2). Catalysed by L-amino-acid oxidase: 102368180, 102384151, 102384392.
